A pathway in Danio rerio.

Interactions:
- AP1 complex:nfatc2a:fosab:jun complex is converted to AP1 complex:nfatc2a:fosab:jun complex (inhibited by sh3rf1:mapk9 complex; PMID 17510397)
- HINT1 stimulates ccnh:cdk7:TFIIH complex:mnat1:gtf2h5:gtf2h3:gtf2h2:gtf2h4:gtf2h1:ercc3:ercc2 complex (PMID 28007994)
- HINT1 inhibits nfkb1 (PMID 19089909)
- HINT1 inhibits usf2 (PMID 19089909)
- HINT1 modifies sh3rf1:mapk9 complex (PMID 17510397)
- HINT1 is converted to 5'-AMP:HINT1 complex (bound by 3'-lysyl-AMP; PMID 28007994, 21316334)
- HINT1 inhibits mitfb (PMID 22329685, 17510397)
- HINT1 binds ruvbl1 (PMID 16014379)
- HINT1 binds ruvbl2 (PMID 16014379)
- HINT1 modifies ruvbl2:ruvbl1 complex (PMID 16014379)
- usf2 stimulates nfkb1 (PMID 19089909)
- 5'-AMP:HINT1 complex stimulates [tRNA Aminoacylation] (PMID 28007994)
- ruvbl2:ruvbl1 complex inhibits TCF4:ctnnb2 complex (PMID 19089909)
- ATP is converted to 3'-lysyl-AMP (catalysed by kars1; PMID 21316334)
- Lysine is converted to 3'-lysyl-AMP (catalysed by kars1; PMID 21316334)
- Guanosine 5'-monophosphorothioate leads to Guanosine 5'-monophosphorothioate (catalysed by HINT1; PMID 20940308, 28007994)
- Guanosine 5'-monophosphorothioate stimulates [ATP-sensitive potassium channels pathway] (PMID 28007994)

Genes and proteins (24): ccnh, TCF4, nfkb1, ctnnb2, cdk7, nfatc2a, fosab, kars1, usf2, mitfb, hint1, jun, sh3rf1, mapk9, ruvbl2, ruvbl1, mnat1, gtf2h5, gtf2h3, gtf2h2, gtf2h4, gtf2h1, ercc3, ercc2

Metabolites: Guanosine 5'-monophosphorothioate (PubChem-compound 135405922), 5'-AMP (CHEBI:16027), 3'-lysyl-AMP (CHEBI:131569), ATP (CHEBI:30616), Lysine (CHEBI:25094)

This is the pathway: HINT1 pathway
Danio rerio pathway, WikiPathways WP5523
This pathway was inferred from Homo sapiens pathway WP5523.gpml (WP5523_r141965) with a 93.0% conversion rate.
Classified as: Charcot-Marie-Tooth disease; disease pathway

HINT1 is a protein that can be mutated in charcot marie tooth disease.

Linked pathways: tRNA Aminoacylation; ATP-sensitive potassium channels pathway
Notes on components:
- ccnh: "Cyclin H" originally
References:
- Wang L et al. (2007) Hint1 inhibits growth and activator protein-1 activity in human colon cancer cells. Cancer Res. PMID 17510397
- Wang L et al. (2009) HINT1 inhibits beta-catenin/TCF4, USF2 and NFkappaB activity in human hepatoma cells. Int J Cancer. PMID 19089909
- Martin J et al. (2011) Hit proteins, mitochondria and cancer. Biochim Biophys Acta. PMID 21316334
- Weiske J et al. (2005) The histidine triad protein Hint1 interacts with Pontin and Reptin and inhibits TCF-beta-catenin-mediated transcription. J Cell Sci. PMID 16014379
- Peeters K et al. (2017) Axonal neuropathy with neuromyotonia: there is a HINT. Brain. PMID 28007994
- Wang J et al. (2012) Side chain independent recognition of aminoacyl adenylates by the Hint1 transcription suppressor. J Phys Chem B. PMID 22329685
- Ozga M et al. (2010) Histidine triad nucleotide-binding protein 1 (HINT-1) phosphoramidase transforms nucleoside 5'-O-phosphorothioates to nucleoside 5'-O-phosphates. J Biol Chem. PMID 20940308